Pathway: Peroxisome - Varanus komodoensis (Komodo dragon)
KEGG pathway vko04146
Organism: Varanus komodoensis (Komodo dragon) (Eukaryotes > Animals > Reptiles > Squamata)
Projected from a reference pathway through KEGG orthologs, so not all of it need apply to this organism.
Class: Cellular Processes > Transport and catabolism

Interactions and regulation (reference wiring, genes placed by orthology)
  PEX1 is linked to PEX6 (relation type not given).
  PEX6 is linked to PEX26 (relation type not given).
  PEX7 is linked to PEX5L/PEX5 (relation type not given).
  PEX5L/PEX5 is linked to PEX14 (relation type not given).
  PEX13 is linked to PEX14 (relation type not given).

Genes
  PEX16 (123026496): peroxisomal biogenesis factor 16 [K13335]
  PEX3 (123020025): peroxisomal biogenesis factor 3 [K13336]
  ABCD3 (123024527): ATP-binding cassette sub-family D member 3 [K05677; EC 7.6.2.4]
  PEX1 (123020795): peroxisome biogenesis factor 1 isoform X1 [K13338; EC 3.6.4.-]
  PEX6 (123023226): peroxisome biogenesis factor 6 isoform X1 [K13339; EC 3.6.4.-]
  PEX26 (123036124): peroxisome assembly protein 26 isoform X1 [K13340]
  PEX7 (123020314): peroxisomal biogenesis factor 7 [K13341]
  PEX5L (123025683): PEX5-related protein isoform X1 [K13342]
  PEX5 (123033219): peroxisomal biogenesis factor 5 isoform X1 [K13342]
  PEX14 (123030982): peroxisomal membrane protein PEX14 isoform X1 [K13343]
  PEX13 (123023074): peroxisome biogenesis factor 13 [K13344]
  PEX12 (123036748): peroxisome assembly protein 12 isoform X1 [K13345]
  PEX10 (123030993): peroxisome biogenesis factor 10 [K13346; EC 2.3.2.27]
  PEX2 (123020486): peroxisome biogenesis factor 2 [K06664; EC 2.3.2.27, 2.3.2.36]
  PXMP2 (123030437): peroxisomal membrane protein 2 [K13347]
  MPV17 (123018722): protein Mpv17 [K13348]
  MPV17L2 (123036615): mpv17-like protein 2 [K13348]
  PXMP4 (123032001): peroxisomal membrane protein 4 isoform X1 [K13350]
  PEX11A (123027709): peroxisomal membrane protein 11A isoform X1 [K13351]
  PEX11B (123032991): peroxisomal membrane protein 11B [K13352]
  SLC25A17 (123036318): peroxisomal membrane protein PMP34 isoform X1 [K13354]
  HACL1 (123033833): 2-hydroxyacyl-CoA lyase 1 isoform X1 [K12261; EC 4.1.2.63]
  AMACR (123024167): alpha-methylacyl-CoA racemase [K01796; EC 5.1.99.4]
  PHYH (123020004): phytanoyl-CoA dioxygenase, peroxisomal isoform X1 [K00477; EC 1.14.11.18]
  ACOX3 (123017047): peroxisomal acyl-coenzyme A oxidase 3 isoform X1 [K00232; EC 1.3.3.6]
  ACOX1 (123035448): peroxisomal acyl-coenzyme A oxidase 1 isoform X1 [K00232; EC 1.3.3.6]
  ACOX2 (123034601): peroxisomal acyl-coenzyme A oxidase 2 isoform X1 [K10214; EC 1.17.99.3]
  HSD17B4 (123031365): peroxisomal multifunctional enzyme type 2 [K12405; EC 1.1.1.-, 4.2.1.107, 4.2.1.119]
  SCP2 (123023422): sterol carrier protein 2 isoform X1 [K08764; EC 2.3.1.176]
  123021162: acyl-coenzyme A amino acid N-acyltransferase 1-like [K00659; EC 2.3.1.65, 3.1.2.27, 3.1.2.2]
  123021248: acyl-coenzyme A amino acid N-acyltransferase 2-like isoform X1 [K00659; EC 2.3.1.65, 3.1.2.27, 3.1.2.2]
  EHHADH (123025753): peroxisomal bifunctional enzyme [K07514; EC 4.2.1.17, 1.1.1.35, 5.3.3.8]
  ACAA1 (123020994): 3-ketoacyl-CoA thiolase, peroxisomal [K07513; EC 2.3.1.16]
  DECR2 (123025212): peroxisomal 2,4-dienoyl-CoA reductase [(3E)-enoyl-CoA-producing] isoform X1 [K13237; EC 1.3.1.124]
  ECH1 (123025998): delta(3,5)-Delta(2,4)-dienoyl-CoA isomerase, mitochondrial [K12663; EC 5.3.3.21]
  ABCD2 (123020093): ATP-binding cassette sub-family D member 2 [K05676; EC 7.6.2.4]
  ABCD4 (123026784): lysosomal cobalamin transporter ABCD4 isoform X1 [K05678; EC 7.6.2.8]
  SLC27A2 (123027599): LOW QUALITY PROTEIN: very long-chain acyl-CoA synthetase [K08746; EC 6.2.1.-, 6.2.1.3]
  123030573: very long-chain acyl-CoA synthetase-like isoform X1 [K08746; EC 6.2.1.-, 6.2.1.3]
  123030662: very long-chain acyl-CoA synthetase-like [K08746; EC 6.2.1.-, 6.2.1.3]
  ACSL4 (123021899): long-chain-fatty-acid--CoA ligase 4 isoform X1 [K01897; EC 6.2.1.3]
  ACSL3 (123024710): long-chain-fatty-acid--CoA ligase 3 [K01897; EC 6.2.1.3]
  ACSL5 (123027654): long-chain-fatty-acid--CoA ligase 5 [K01897; EC 6.2.1.3]
  ACSL1 (123033284): long-chain-fatty-acid--CoA ligase 1 isoform X1 [K01897; EC 6.2.1.3]
  ACSL6 (123035873): long-chain-fatty-acid--CoA ligase 6 [K01897; EC 6.2.1.3]
  PECR (123027570): peroxisomal trans-2-enoyl-CoA reductase isoform X1 [K07753; EC 1.3.1.38]
  123020611: enoyl-CoA delta isomerase 2-like isoform X1 [K13239; EC 5.3.3.8]
  NUDT7 (123025498): peroxisomal coenzyme A diphosphatase NUDT7 isoform X1 [K17879; EC 3.6.1.77]
  NUDT13 (123018451): NAD(P)H pyrophosphatase NUDT13, mitochondrial isoform X1 [K03426; EC 3.6.1.22]
  NUDT12 (123031526): NAD-capped RNA hydrolase NUDT12 isoform X1 [K03426; EC 3.6.1.22]
  NUDT19 (123022355): nucleoside diphosphate-linked moiety X motif 19 [K13355; EC 3.6.1.77]
  123017987: carnitine O-acetyltransferase-like isoform X1 [K00624; EC 2.3.1.7]
  CRAT (123035185): carnitine O-acetyltransferase [K00624; EC 2.3.1.7]
  CROT (123020653): peroxisomal carnitine O-octanoyltransferase isoform X1 [K05940; EC 2.3.1.137]
  MLYCD (123022340): malonyl-CoA decarboxylase, mitochondrial isoform X1 [K01578; EC 4.1.1.9]
  GNPAT (123018591): dihydroxyacetone phosphate acyltransferase isoform X1 [K00649; EC 2.3.1.42]
  AGPS (123021808): alkyldihydroxyacetonephosphate synthase, peroxisomal [K00803; EC 2.5.1.26]
  123016895: fatty acyl-CoA reductase 1-like [K13356; EC 1.2.1.84]
  FAR1 (123021143): fatty acyl-CoA reductase 1 isoform X1 [K13356; EC 1.2.1.84]
  MVK (123028541): mevalonate kinase isoform X1 [K00869; EC 2.7.1.36]
  PMVK (123032717): phosphomevalonate kinase [K13273; EC 2.7.4.2]
  AGXT (123025866): serine--pyruvate aminotransferase [K00830; EC 2.6.1.44, 2.6.1.45, 2.6.1.51]
  DAO (123028661): D-amino-acid oxidase isoform X1 [K00273; EC 1.4.3.3]
  DDO (123021643): D-aspartate oxidase [K00272; EC 1.4.3.1]
  IDH1 (123024303): isocitrate dehydrogenase [NADP] cytoplasmic isoform X1 [K00031; EC 1.1.1.42]
  IDH2 (123030724): isocitrate dehydrogenase [NADP], mitochondrial [K00031; EC 1.1.1.42]
  PAOX (123017482): peroxisomal N(1)-acetyl-spermine/spermidine oxidase isoform X1 [K00308; EC 1.5.3.13]
  PIPOX (123023685): peroxisomal sarcosine oxidase [K00306; EC 1.5.3.1, 1.5.3.7]
  HMGCLL1 (123019334): 3-hydroxymethyl-3-methylglutaryl-CoA lyase, cytoplasmic [K01640; EC 4.1.3.4]
  HMGCL (123020887): hydroxymethylglutaryl-CoA lyase, mitochondrial isoform X1 [K01640; EC 4.1.3.4]
  HAO2 (123033214): hydroxyacid oxidase 2 [K11517; EC 1.1.3.15]
  HAO1 (123035825): hydroxyacid oxidase 1 [K11517; EC 1.1.3.15]
  CAT (123026414): catalase isoform X1 [K03781; EC 1.11.1.6]
  PRDX5 (123032588): peroxiredoxin-5, mitochondrial [K11187; EC 1.11.1.24]
  SOD1 (123029502): superoxide dismutase [Cu-Zn] [K04565; EC 1.15.1.1]
  SOD2 (123019192): superoxide dismutase [Mn], mitochondrial isoform X1 [K04564; EC 1.15.1.1]
  NOS2 (123023387): nitric oxide synthase, inducible [K13241; EC 1.14.13.39]
  PRDX1 (123029352): peroxiredoxin-1 [K13279; EC 1.11.1.24]
  EPHX2 (123033639): bifunctional epoxide hydrolase 2 [K08726; EC 3.3.2.10, 3.1.3.76]
  GSTK1 (123028062): glutathione S-transferase kappa 1 [K13299; EC 2.5.1.18]
  XDH (123026876): xanthine dehydrogenase/oxidase [K00106; EC 1.17.1.4, 1.17.3.2]
  123018652: dehydrogenase/reductase SDR family member 4-like [K11147; EC 1.1.-.-]
